Trehalose biosynthesis in Buttiauxella agrestis ATCC 33320

Class: Glycan biosynthesis. Proteins placed by automatic annotation (unreviewed entries).

Member: alpha,alpha-trehalose-phosphate synthase (UDP-forming) (EC 2.4.1.15). Genes: otsA (GBAG_2371, A0A085GCZ1)
  D-glucose 6-phosphate + UDP-alpha-D-glucose = alpha,alpha-trehalose 6-phosphate + UDP + H(+) [RHEA:18889]
Member: trehalose-phosphatase (EC 3.1.3.12). Genes: otsB (GBAG_2372, A0A085GCZ2)
  alpha,alpha-trehalose 6-phosphate + H2O = alpha,alpha-trehalose + phosphate [RHEA:23420]
